# Bacterial secretion system - Leclercia adecarboxylata
KEGG pathway lax03070
Organism: Leclercia adecarboxylata (Prokaryotes > Bacteria > Enterobacteria > Leclercia)
Derived from the reference map by orthology, which does not show that the pathway is active here.
Class: Environmental Information Processing > Membrane transport

Gram-negative bacteria secrete a wide range of proteins whose functions include biogenesis of organelles, such as pilli and flagella, nutrient acquisition, virulence, and efflux of drugs and other toxins. Six distinct secretion systems have been shown to mediate protein export through the inner and outer membranes of Gram-negative bacteria. These pathways are highly conserved throughout the Gram-negative bacterial species. In Gram-positive bacteria, secreted proteins are commonly translocated across the single membrane by the Sec pathway or the two-arginine (Tat) pathway.

## Genes
  APT61_03600: hypothetical protein [K12340]
  APT61_15225: type II secretion system protein GspD [K02453]
  APT61_15230: type II secretion system protein GspC [K02452]
  APT61_15215: type II secretion system protein GspF [K02455]
  APT61_15210: type II secretion system protein GspG [K02456]
  APT61_15205: type II secretion system protein GspH [K02457]
  APT61_15200: type II secretion system protein GspI [K02458]
  APT61_15195: type II secretion system protein GspJ [K02459]
  APT61_15190: general secretion pathway protein GspK [K02460]
  APT61_15185: type II secretion system protein GspL [K02461]
  APT61_15180: general secretion pathway protein GspM [K02462]
  APT61_15220: type II secretion system protein GspE [K02454; EC 7.4.2.8]
  APT61_15175: general secretion pathway protein GspO [K02464; EC 3.4.23.43, 2.1.1.-]
  secD (APT61_17465): preprotein translocase subunit SecD [K03072]
  APT61_17460: preprotein translocase subunit SecF [K03074]
  secE (APT61_21225): preprotein translocase subunit SecE [K03073]
  secG (APT61_02785): preprotein translocase subunit SecG [K03075]
  secY (APT61_02160): preprotein translocase subunit SecY [K03076]
  yajC (APT61_17470): preprotein translocase subunit YajC [K03210]
  APT61_22095: membrane protein insertase YidC [K03217]
  secA (APT61_18570): preprotein translocase subunit SecA [K03070; EC 7.4.2.8]
  APT61_18575: SecA regulator SecM [K13301]
  APT61_01485: signal recognition particle-docking protein FtsY [K03110]
  APT61_21560: preprotein translocase subunit SecB [K03071]
  APT61_05580: signal recognition particle [K03106; EC 3.6.5.4]
  APT61_01085: preprotein translocase subunit TatA [K03116]
  APT61_01090: preprotein translocase [K03117]
  APT61_01095: twin-arginine protein translocation system subunit TatC [K03118]
  tatE (APT61_16455): preprotein translocase subunit SecE [K03425]
  APT61_10875: type VI secretion protein Vgr [K11904]
  APT61_04670: Hcp family T6SS protein CtsH1 [K11903]
  APT61_09525: Hcp1 family type VI secretion system effector [K11903]
  APT61_09825: Hcp family T6SS protein CtsH1 [K11903]
  APT61_10655: Hcp family T6SS protein CtsH1 [K11903]
  APT61_11595: Hcp1 family type VI secretion system effector [K11903]
  APT61_19520: Hcp1 family type VI secretion system effector [K11903]
  APT61_21960: Hcp1 family type VI secretion system effector [K11903]
  APT61_09895: type VI secretion protein [K11906]
  APT61_09875: type VI secretion protein VasK [K11891]
  APT61_09815: type VI secretion system protein ImpK [K11892]
  APT61_09830: ClpV1 family T6SS ATPase [K11907]
